# Photosynthesis > photophosphorylation > photosystem II > photosynthetic acclimation > acclimation factor activities > acclimation factor (MPH2)

Organism: Oropetium thomaeum
Source: MapMan bin assignment (PLAZA 5.0)

Genes assigned to this bin (1):
- Ot_Chr2_g16319

Identifier: 1.1.1.5.5.1
Parent bin: Photosynthesis > photophosphorylation > photosystem II > photosynthetic acclimation > acclimation factor activities
